Fos
Organism: Rattus norvegicus (translated from human by orthology)
Modification: phosphorylation
Evidence: text mining, prediction, high-throughput screens or automatic expansion of pathway diagrams; not curated as such by hand; the effect may be indirect
Protein name: Protein c-Fos

Proteins and sites reported downstream:
1. Fos: Ser32 [REACH; PMID 17018293]; Thr232 [REACH; PMID 17018293]